Fatty acid beta-oxidation in Roseicyclus mahoneyensis

Class: Lipid metabolism. Proteins placed by automatic annotation (unreviewed entries).

Member: 3-hydroxyacyl-CoA dehydrogenase (EC 1.1.1.35). Genes: C7455_11419 (A0A316G6J9)
  a (3S)-3-hydroxyacyl-CoA + NAD(+) = a 3-oxoacyl-CoA + NADH + H(+) [RHEA:22432]
